Organism: Callithrix jacchus

Ligands in cell-cell communication lists:
1. BMP15: listed by ConnectomeDB2025; inferred from the human pair; PMID 12419820
2. BMP2: listed by ConnectomeDB2025; inferred from the human pair; PMID 28977600
3. BMP4: listed by ConnectomeDB2025; inferred from the human pair; PMID 21102460
4. BMP6: listed by ConnectomeDB2025; inferred from the human pair; PMID 10504300
5. BMP7: listed by ConnectomeDB2025; inferred from the human pair; PMID 11282024, 8006002, 9748228, 32897189, 33827919
6. GDF10: listed by ConnectomeDB2025; inferred from the human pair; PMID 22155034
7. GDF2: listed by ConnectomeDB2025; inferred from the human pair; PMID 17311849, 19996292
8. INHBA: listed by ConnectomeDB2025; inferred from the human pair; PMID 32515349
9. INHBB: listed by ConnectomeDB2025; inferred from the human pair; PMID 32515349
10. INHBE: listed by ConnectomeDB2025; inferred from the human pair; PMID 8006002
11. TGFB1: listed by ConnectomeDB2025; inferred from the human pair; PMID 29376829
12. TGFB2: listed by ConnectomeDB2025; inferred from the human pair; PMID 21102460
13. TGFB3: listed by ConnectomeDB2025; inferred from the human pair; PMID 29376829

Receptor: ACVR1